Gravitropism under normal or artificial gravity environments

Organism: Digitaria exilis
Source: Plant Reactome R-DEX-9826798; GO: gravitropism (GO:0009630)

Inferred computationally, by protein orthology, from the curated rice pathway; names of forms and residue numbers follow that pathway's proteins.

Part of: Responses to stimuli: abiotic stimuli and stresses
Sub-pathways:
- Regulation of seed germination and coleoptile growth under submergence and normal gravity environment
- Root gravitropism
- Shoot gravitropism: development, growth, and architecture of shoot in response to gravity

Members (sub-pathways included) (207): Dexi1A01G0006590, Dexi1A01G0008430, Dexi1A01G0009560, Dexi1A01G0015630, Dexi1A01G0018290, Dexi1A01G0021930, Dexi1A01G0022360, Dexi1A01G0024320, Dexi1A01G0024630, Dexi1A01G0029340, Dexi1B01G0006230, Dexi1B01G0008060, Dexi1B01G0009180, Dexi1B01G0014670, Dexi1B01G0017160, Dexi1B01G0020570, Dexi1B01G0023360, Dexi1B01G0023540, Dexi1B01G0026130, Dexi1B01G0031180, Dexi2A01G0000270, Dexi2A01G0002310, Dexi2A01G0008540, Dexi2A01G0010490, Dexi2A01G0018570, Dexi2A01G0028410, Dexi2A01G0031260, Dexi2A01G0036140, Dexi2B01G0000240, Dexi2B01G0002200, Dexi2B01G0007730, Dexi2B01G0009840, Dexi2B01G0013420, Dexi2B01G0014380, Dexi2B01G0017390, Dexi2B01G0022580, Dexi2B01G0027230, Dexi2B01G0030160, Dexi2B01G0034810, Dexi2B01G0035460, Dexi3A01G0000030, Dexi3A01G0000230, Dexi3A01G0000570, Dexi3A01G0001360, Dexi3A01G0002040, Dexi3A01G0002380, Dexi3A01G0010110, Dexi3A01G0010670, Dexi3A01G0014860, Dexi3A01G0015520, Dexi3A01G0016990, Dexi3A01G0018050, Dexi3A01G0018260, Dexi3A01G0020050, Dexi3A01G0020720, Dexi3A01G0021130, Dexi3A01G0027420, Dexi3A01G0031800, Dexi3B01G0000200, Dexi3B01G0001480, Dexi3B01G0002050, Dexi3B01G0002460, Dexi3B01G0010280, Dexi3B01G0010830, Dexi3B01G0015060, Dexi3B01G0015780, Dexi3B01G0017450, Dexi3B01G0018490, Dexi3B01G0018680, Dexi3B01G0019620, Dexi3B01G0020670, Dexi3B01G0021250, Dexi3B01G0027040, Dexi3B01G0028410, Dexi3B01G0033160, Dexi3B01G0037740, Dexi4A01G0002100, Dexi4A01G0002670, Dexi4A01G0002940, Dexi4A01G0003860, Dexi4A01G0004380, Dexi4A01G0009440, Dexi4A01G0010740, Dexi4A01G0011570, Dexi4A01G0014150, Dexi4A01G0015060, Dexi4A01G0019690, Dexi4A01G0020460, Dexi4A01G0022810, Dexi4A01G0024210, Dexi4B01G0002240, Dexi4B01G0002580, Dexi4B01G0003130, Dexi4B01G0003970, Dexi4B01G0006490, Dexi4B01G0009810, Dexi4B01G0011060, Dexi4B01G0011780, Dexi4B01G0014130, Dexi4B01G0015120, Dexi4B01G0019210, Dexi4B01G0019890, Dexi4B01G0023580, Dexi5A01G0002680, Dexi5A01G0003390, Dexi5A01G0004010, Dexi5A01G0007180, Dexi5A01G0011230, Dexi5A01G0013610, Dexi5A01G0013630, Dexi5A01G0014840, Dexi5A01G0021220, Dexi5A01G0024390, Dexi5A01G0026050, Dexi5A01G0026740, Dexi5A01G0026750, Dexi5B01G0002730, Dexi5B01G0003440, Dexi5B01G0007620, Dexi5B01G0011520, Dexi5B01G0015000, Dexi5B01G0021300, Dexi5B01G0022380, Dexi5B01G0024610, Dexi5B01G0026360, Dexi5B01G0026970, Dexi5B01G0026980, Dexi5B01G0031350, Dexi6A01G0005010, Dexi6A01G0006160, Dexi6A01G0006420, Dexi6A01G0011540, Dexi6A01G0014010, Dexi6A01G0018400, Dexi6A01G0019200, Dexi6A01G0020760, Dexi6A01G0021460, Dexi6B01G0004660, Dexi6B01G0005610, Dexi6B01G0005840, Dexi6B01G0009620, Dexi6B01G0012320, Dexi6B01G0016600, Dexi6B01G0018060, Dexi6B01G0018220, Dexi6B01G0019740, Dexi6B01G0020470, Dexi7A01G0014610, Dexi7A01G0014750, Dexi7A01G0019340, Dexi7B01G0015490, Dexi7B01G0015600, Dexi7B01G0020140, Dexi8A01G0000190, Dexi8A01G0000640, Dexi8A01G0001340, Dexi8A01G0002100, Dexi8A01G0002490, Dexi8A01G0010180, Dexi8B01G0000200, Dexi8B01G0000590, Dexi8B01G0001250, Dexi8B01G0001920, Dexi8B01G0002290, Dexi8B01G0009120, Dexi9A01G0009730, Dexi9A01G0010440, Dexi9A01G0011380, Dexi9A01G0011820, Dexi9A01G0020270, Dexi9A01G0021750, Dexi9A01G0022580, Dexi9A01G0025490, Dexi9A01G0025560, Dexi9A01G0025900, Dexi9A01G0028930, Dexi9A01G0037040, Dexi9A01G0037290, Dexi9A01G0037480, Dexi9A01G0037700, Dexi9A01G0038990, Dexi9A01G0041070, Dexi9A01G0043820, Dexi9A01G0044150, Dexi9A01G0044750, Dexi9B01G0009380, Dexi9B01G0009990, Dexi9B01G0010920, Dexi9B01G0019800, Dexi9B01G0021190, Dexi9B01G0022030, Dexi9B01G0027790, Dexi9B01G0035870, Dexi9B01G0036070, Dexi9B01G0036330, Dexi9B01G0036630, Dexi9B01G0037980, Dexi9B01G0040180, Dexi9B01G0043030, Dexi9B01G0043450, Dexi9B01G0044040, DexiUA01G0003230, DexiUA01G0017390, DexiUA01G0018080, DexiUA01G0018660, DexiUA01G0023140, DexiUA01G0027160
Oryza sativa Japonica Group genes: CPK13, CPK5, RBOHE, RBOHF